Sulfur metabolism - Neisseria meningitidis M01-240355 (serogroup B)
KEGG pathway nms00920
Organism: Neisseria meningitidis M01-240355 (serogroup B) (Prokaryotes > Bacteria > Betaproteobacteria > Neisseria)
Projected from a reference pathway through KEGG orthologs, so not all of it need apply to this organism.
Class: Metabolism > Energy metabolism

Cysteine biosynthesis, serine => cysteine (module M00021, complete in this genome)
1. L-Serine => O-Acetyl-L-serine. L-Serine + Acetyl-CoA <=> O-Acetyl-L-serine + CoA (R00586, EC 2.3.1.30). Catalysed by serine O-acetyltransferase: cysE (NMBM01240355_0557).
2. O-Acetyl-L-serine + Hydrogen sulfide => L-Cysteine. O-Acetyl-L-serine + Hydrogen sulfide <=> L-Cysteine + Acetate (R00897, EC 2.5.1.47). Catalysed by cysteine synthase: cysK (NMBM01240355_0765).

Assimilatory sulfate reduction, sulfate => H2S (module M00176, partly present)
1. Sulfate <=> Adenylyl sulfate. ATP + Sulfate <=> Diphosphate + Adenylyl sulfate (R00529, EC 2.7.7.4). Catalysed by sulfate adenylyltransferase subunit 1: NMBM01240355_1117; sulfate adenylyltransferase subunit 2: NMBM01240355_1118.
2. Adenylyl sulfate => 3'-Phosphoadenylyl sulfate. Reaction R00509. No gene is listed for this step.
3. 3'-Phosphoadenylyl sulfate => Sulfite. Thioredoxin + 3'-Phosphoadenylyl sulfate <=> Thioredoxin disulfide + Sulfite + Adenosine 3',5'-bisphosphate (R02021, EC 1.8.4.8). Catalysed by phosphoadenosine phosphosulfate reductase: cysH (NMBM01240355_1119).
4. Sulfite <=> Hydrogen sulfide. Hydrogen sulfide + 3 NADP+ + 3 H2O <=> Sulfite + 3 NADPH + 3 H+ (R00858, EC 1.8.1.2). Catalysed by sulfite reductase (NADPH) flavoprotein alpha-component: NMBM01240355_1116; sulfite reductase (NADPH) hemoprotein beta-component: cysI (NMBM01240355_1115).

Further reactions
* O-Succinyl-L-homoserine + Hydrogen sulfide => Succinate + L-Homocysteine. O-Succinyl-L-homoserine + Hydrogen sulfide <=> L-Homocysteine + Succinate (R01288, EC 2.5.1.48, 2.5.1.-). Catalysed by cystathionine gamma-synthase: NMBM01240355_0802; O-succinylhomoserine sulfhydrylase: metZ (NMBM01240355_1538).
* Thiosulfate => Sulfite. Thiosulfate + Cyanide ion <=> Sulfite + Thiocyanate (R01931, EC 2.8.1.1). Catalysed by thiosulfate sulfurtransferase: NMBM01240355_0785.
* L-Homoserine => O-Succinyl-L-homoserine. Succinyl-CoA + L-Homoserine <=> CoA + O-Succinyl-L-homoserine (R01777, EC 2.3.1.46). Catalysed by homoserine O-acetyltransferase/O-succinyltransferase: metX (NMBM01240355_0939).

Other genes on the map
* NMBM01240355_1019: sulfate ABC transporter, periplasmic sulfate-binding protein [K02048]
* cysT (NMBM01240355_0878): sulfate ABC transporter, permease protein CysT [K02046]
* cysW (NMBM01240355_0877): sulfate ABC transporter, permease protein CysW [K02047]
* NMBM01240355_0876: sulfate ABC transporter, ATP-binding protein [K02045; EC 7.3.2.3]

Modules complete in this genome
* Cysteine biosynthesis, serine => cysteine (M00021)
